Gut microbiome atlas model msp_1460: One carbon pool by folate
Organism: Clostridia bacterium CIM:MAG 611 (metagenomic species pangenome msp_1460)
14 reactions.
The model file names no subsystems; reactions are grouped by the subsystem or pathway that their identifiers have in BiGG, VMH, KEGG or MetaCyc, so a group may be only a fragment of its pathway.

1. 5,6,7,8-Tetrahydrofolate:NAD+ oxidoreductase (rxn00684), EC 1.5.1.3
   NADH + H+ + Dihydrofolate → NAD + Tetrahydrofolate  (cytosol)

2. Formate:tetrahydrofolate ligase (ADP-forming) (rxn00690), EC 3.5.4.9, 6.3.4.3
   ATP + Formate + Tetrahydrofolate → ADP + Phosphate + 10-Formyltetrahydrofolate  (cytosol)

3. 5,10-Methenyltetrahydrofolate 5-hydrolase(decyclizing) (rxn01211), EC 3.5.4.9, 6.3.4.3
   H2O + 5-10-Methenyltetrahydrofolate ⇌ H+ + 10-Formyltetrahydrofolate  (cytosol)

4. 10-Formyltetrahydrofolate:L-methionyl-tRNA N-formyltransferase (rxn06538), EC 2.1.2.9
   10-Formyltetrahydrofolate + L-Methionyl-tRNA → H+ + Tetrahydrofolate + N-Formylmethionyl-tRNA  (cytosol)

5. dihydrofolate reductase (rxn12649), EC 1.5.1.3
   2 NADP + Tetrahydrofolate → 2 NADPH + 2 H+ + Folate  (cytosol)

6. 5,6,7,8-Tetrahydrofolate:NAD+ oxidoreductase (rxn14120), EC 1.5.1.3
   2 NAD + Tetrahydrofolate ⇌ 2 NADH + 2 H+ + Folate  (cytosol)

7. 5,6,7,8-Tetrahydrofolate:NADP+ oxidoreductase (rxn00686), EC 1.5.1.3
   NADPH + H+ + Dihydrofolate → NADP + Tetrahydrofolate  (cytosol)

8. 5,10-methylenetetrahydrofolate:NADP+ oxidoreductase (rxn00907), EC 1.5.1.5
   NADP + 5-10-Methylenetetrahydrofolate ⇌ NADPH + 5-10-Methenyltetrahydrofolate  (cytosol)

9. rxn03005, EC 2.1.2.2
   H2O + 5-10-Methenyltetrahydrofolate + GAR → 2 H+ + Tetrahydrofolate + N-Formyl-GAR  (cytosol)

10. 5-methyltetrahydrofolate:NADP+ oxidoreductase (rxn00910), EC 1.5.1.20, 1.7.99.5
   NADPH + H+ + 5-10-Methylenetetrahydrofolate → NADP + 5-Methyltetrahydrofolate  (cytosol)

11. Dihydrofolate:NAD+ oxidoreductase (rxn01601), EC 1.5.1.3
   NAD + Dihydrofolate → NADH + H+ + Folate  (cytosol)

12. Dihydrofolate:NADP+ oxidoreductase (rxn01602), EC 1.5.1.3
   NADP + Dihydrofolate → NADPH + H+ + Folate  (cytosol)

13. 5-Formyltetrahydrofolate cyclo-ligase (ADP-forming) (rxn01653), EC 6.3.3.2
   ATP + 5-Formyltetrahydrofolate → ADP + Phosphate + 5-10-Methenyltetrahydrofolate  (cytosol)

14. 5-methyltetrahydrofolate:NAD+ oxidoreductase (rxn04954), EC 1.5.1.20
   NADH + H+ + 5-10-Methylenetetrahydrofolate → NAD + 5-Methyltetrahydrofolate  (cytosol)